Clusters of the STRING functional association network
Organism: Dorea longicatena
Each line gives the genes, then the name.

bioB_1, mnmE_1, CUN51423.1, bioB_2, bioD -> Biotin metabolic process, and Ferrous iron transport protein B
mgsA_1, bdhA, dhaD, mgsA_2, cca -> Methylglyoxal synthase, and Alcohol dehydrogenase (NAD+) activity
CUN39453.1, dtpT_1, dtpT_2, norM_1, lon1_1, CUN48813.1, CUN48840.1, CUN48864.1, CUN48892.1, CUN48927.1, ydjZ_1, CUN48986.1, CUN49011.1, CUN49033.1, CUN49065.1, ydjZ_2, CUN54091.1, CUN54116.1, CUN54490.1, CUN54514.1, pepD_1, CUN62915.1, CUN62938.1, CUN62968.1, CUN65402.1, pip, CUN65461.1, mgtE, CUN81926.1, CUN81946.1, CUN82413.1, yvdT_2, CUN84517.1, rnfC_2, prdA_1, CUN84639.1, prdB, prdA_2, prdA_3, CUN84800.1, prdA_4, yjjP, CUN91418.1, pepX, pepD_2, pepT_2, mepA_15, CUO12989.1, patB_2, CUO13046.1, CUO19660.1, ttgR, yccX, CUO27057.1, pipB2, patB_3 -> Mostly uncharacterized, incl. Arginine and proline metabolism, and Threonine/Serine exporter, ThrE
CUN39453.1, dtpT_1, dtpT_2, norM_1, lon1_1, CUN48813.1, CUN48840.1, CUN48864.1, CUN48892.1, CUN48927.1, ydjZ_1, CUN48986.1, CUN49011.1, CUN49033.1, CUN49065.1, ydjZ_2, CUN54091.1, CUN54116.1, CUN54490.1, CUN54514.1, CUN62915.1, CUN62938.1, CUN62968.1, pip, mgtE, CUN81926.1, CUN81946.1, yvdT_2, CUN84517.1, rnfC_2, prdA_1, CUN84639.1, prdB, prdA_2, prdA_3, CUN84800.1, prdA_4, yjjP, CUN91418.1, pepX, CUO19660.1, ttgR, yccX, CUO27057.1, pipB2 -> Mixed, incl. Threonine/Serine exporter, ThrE, and Arginine and proline metabolism
CUN39453.1, dtpT_1, dtpT_2, norM_1, lon1_1, CUN48813.1, CUN48840.1, CUN48864.1, CUN48892.1, CUN48927.1, ydjZ_1, CUN48986.1, CUN49011.1, CUN49033.1, CUN49065.1, ydjZ_2, CUN54091.1, CUN54116.1, pip, mgtE, CUN81926.1, CUN81946.1, yvdT_2, CUN84517.1, rnfC_2, prdA_1, CUN84639.1, prdB, prdA_2, prdA_3, CUN84800.1, prdA_4, CUO19660.1, pipB2 -> Mixed, incl. Arginine and proline metabolism, and Multiheme cytochrome superfamily
CUN39453.1, dtpT_1, dtpT_2, CUN54091.1, CUN54116.1, pip, mgtE, CUN81926.1, CUN81946.1, yvdT_2, CUN84517.1, rnfC_2, prdA_1, CUN84639.1, prdB, prdA_2, prdA_3, CUN84800.1, prdA_4, CUO19660.1, pipB2 -> Mixed, incl. Glycine/sarcosine/betaine reductase component B subunits, and POT family
CUN39453.1, dtpT_1, dtpT_2, pip, yvdT_2, CUN84517.1, rnfC_2, prdA_1, CUN84639.1, prdB, prdA_2, prdA_3, CUN84800.1, prdA_4, pipB2 -> Mixed, incl. Glycine/sarcosine/betaine reductase component B subunits, and POT family
rnfC_2, prdA_1, CUN84639.1, prdB, prdA_2, prdA_3, CUN84800.1, prdA_4 -> Glycine/sarcosine/betaine reductase component B subunits, and Oxidoreductase activity, acting on X-H and Y-H to form an X-Y bond
CUN48813.1, CUN48840.1, CUN48864.1, CUN48892.1, CUN48927.1, ydjZ_1, CUN48986.1, CUN49011.1, CUN49033.1, CUN49065.1, ydjZ_2 -> Mixed, incl. Transmembrane protein TMEM64, and AhpD-like
CUN48864.1, CUN48892.1, CUN48927.1, ydjZ_1, CUN49033.1, ydjZ_2 -> Mixed, incl. Transmembrane protein TMEM64, and Rhodanese Homology Domain
CUN54490.1, CUN54514.1, CUN62915.1, CUN62938.1, CUN62968.1, yjjP, CUN91418.1, pepX, ttgR, yccX, CUO27057.1 -> Mixed, incl. Threonine/Serine exporter, ThrE, and Acylphosphatase
pyrH, frr, uppS, cdsA, rasP -> Mixed, incl. De novo CTP biosynthetic process, and Peptidase M50
CUN54490.1, CUN54514.1, CUN62938.1, CUN62968.1, pepX -> Threonine/Serine exporter, ThrE, and Galactose-binding-like domain superfamily
pepD_1, CUN65402.1, CUN65461.1, CUN82413.1, pepD_2, pepT_2, mepA_15, CUO12989.1, patB_2, CUO13046.1, patB_3 -> Mixed, incl. Peptidase family M20/M25/M40, and Creatinase, N-terminal
pepD_1, CUN82413.1, pepD_2, pepT_2, patB_2, patB_3 -> Peptidase family M20/M25/M40, and Putative C-S lyase
CUN46668.1, apeA_1, ydfH_2, apeB, pepT_1, yfcE, CUN52403.1, rdgB, rlmL_2, CUN52489.1, CUN87207.1, tetC, yhgF, CUN87347.1, rlmH, CUO00803.1, CUO12543.1, apeA_3, CUO29966.1, eutG, CUO34530.1 -> Mixed, incl. Domain of unknown function DUF2179, and Aminopeptidase activity
CUN46668.1, apeA_1, ydfH_2, apeB, pepT_1, yfcE, rlmH, CUO00803.1, CUO12543.1, apeA_3, CUO29966.1, eutG, CUO34530.1 -> Domain of unknown function DUF2179, and Aminopeptidase activity
CUN46668.1, apeA_1, ydfH_2, apeB, pepT_1, yfcE -> Aminopeptidase activity, and Phosphodiesterase MJ0936/Vps29
rlmH, CUO00803.1, CUO12543.1, CUO29966.1, eutG, CUO34530.1 -> Domain of unknown function DUF2179, and Iron-type alcohol dehydrogenase-like
CUN52403.1, rdgB, rlmL_2, CUN52489.1, CUN87207.1, tetC, yhgF, CUN87347.1 -> Mixed, incl. THUMP domain, and YqgF/RNase H-like domain
citE_1, citE_2, citD, CUN54638.1, CUN64979.1, CUN65009.1, CUN65034.1, coaE, CUN65146.1, CUN65174.1, CUN65203.1, citN, mlhB, tipA_2, dgt, CUN75918.1, sfp_1 -> Mostly uncharacterized, incl. Oxo-acid-lyase activity, and Prolyl oligopeptidase family
citN, mlhB, tipA_2, dgt, CUN75918.1 -> Mixed, incl. Prolyl oligopeptidase family, and Purine-containing compound catabolic process
cysS, mrnC, CUN39937.1, sigH, rbgA, engB, ybeB, obg, rsmF, rluC_2, CUO26448.1, rluD_2, CUO33732.1 -> Mixed, incl. SpoU rRNA Methylase family, and GTP binding domain
coaE, CUN65146.1, CUN65174.1, CUN65203.1, sfp_1 -> Mixed, incl. L-phosphoserine phosphatase activity, and 4-phosphopantetheinyl transferase domain
engB, ybeB, obg, rluC_2, CUO26448.1, rluD_2, CUO33732.1 -> Mixed, incl. SpoU rRNA Methylase family, and RNA pseudouridylate synthase
CUN42353.1, CUN42383.1, CUN70144.1, CUN91795.1, CUN98309.1, CUN98369.1, CUN98471.1, CUN98540.1, CUN98572.1, CUN98598.1, nudG, CUO10028.1, maf, proX_3, CUO10119.1, rsmD, coaD, CUO10202.1, CUO25938.1 -> Mixed, incl. WYL domain, and 5-deoxynucleotidase YfbR/HDDC2
CUN42353.1, CUN42383.1, CUN70144.1, CUN91795.1, CUO10028.1, maf, proX_3, CUO10119.1, rsmD, coaD, CUO10202.1, CUO25938.1 -> Mixed, incl. 5-deoxynucleotidase YfbR/HDDC2, and Inosine triphosphate pyrophosphatase-like
CUO10028.1, proX_3, CUO10119.1, rsmD, coaD, CUO10202.1 -> Mixed, incl. Cation efflux family, and Coenzyme A biosynthesis
CUN98309.1, CUN98369.1, CUN98471.1, CUN98540.1, CUN98572.1, CUN98598.1, nudG -> Mixed, incl. WYL domain, and NUDIX domain
CUN37203.1, CUN37218.1, CUN37280.1, CUN37299.1, iorA, CUN37347.1, paaK_1, CUN37392.1, murR_1, CUN44067.1, rnfC_1, nqrB, rnfG, nqrD, rnfA, rnfB, CUN44326.1, CUN44348.1, CUN54001.1, CUN54030.1, paaK_2, CUO02058.1, CUO21150.1, CUO21189.1, apbE_1, CUO21263.1, CUO21311.1, apbE_2, CUO30306.1, CUO30331.1, yccM_3, CUO30389.1 -> Mixed, incl. Electron transport, and This conserved region includes the FMN-binding site of the NqrC protein as well as the NosR and NirI regulatory proteins.
murR_1, CUN44067.1, rnfC_1, nqrB, rnfG, nqrD, rnfA, rnfB, CUN44326.1, CUN44348.1, CUO21150.1, CUO21189.1, apbE_1, CUO21263.1, CUO21311.1, apbE_2, CUO30306.1, CUO30331.1, yccM_3, CUO30389.1 -> Mixed, incl. Electron transport, and This conserved region includes the FMN-binding site of the NqrC protein as well as the NosR and NirI regulatory proteins.
murR_1, CUN44067.1, rnfC_1, nqrB, rnfG, nqrD, rnfA, rnfB, CUN44326.1, CUN44348.1, CUO21150.1, CUO21189.1, apbE_1, CUO21263.1, CUO21311.1 -> Mixed, incl. Electron transport, and DDE transposase sub-family
rnfC_1, nqrB, rnfG, nqrD, rnfA, rnfB -> Electron transport
CUO21150.1, CUO21189.1, apbE_1, CUO21263.1, CUO21311.1 -> Mixed, incl. DDE transposase sub-family, and Cellular iron ion homeostasis
apbE_2, CUO30306.1, CUO30331.1, yccM_3, CUO30389.1 -> This conserved region includes the FMN-binding site of the NqrC protein as well as the NosR and NirI regulatory proteins., and ApbE family
CUN37203.1, CUN37218.1, CUN37280.1, CUN37299.1, iorA, CUN37347.1, paaK_1, CUN37392.1, CUN54001.1, CUN54030.1, paaK_2, CUO02058.1 -> Mixed, incl. Oxidoreductase activity, acting on the aldehyde or oxo group of donors, and CoA-ligase activity
iorA, CUN37347.1, paaK_1, CUN37392.1, CUN54001.1, CUN54030.1, paaK_2 -> Mixed, incl. CoA-ligase activity, and Indolepyruvate oxidoreductase subunit IorA
CUN37203.1, CUN37218.1, CUN37280.1, CUN37299.1, CUO02058.1 -> Mixed, incl. ELP3/YhcC, and Cellular iron ion homeostasis
CUN40252.1, secA_1, CUN40298.1, CUN40327.1, CUN40351.1, CUN48038.1, CUN84054.1, fieF_2, CUO16665.1, CUO16687.1, cbf2 -> Mixed, incl. Na+/Pi-cotransporter, and SEC-C motif
CUN48038.1, CUN84054.1, fieF_2, CUO16665.1, CUO16687.1, cbf2 -> Mixed, incl. Na+/Pi-cotransporter, and Peptidyl-prolyl cis-trans isomerase, PpiC-type
